MapMan bin: Solute transport > carrier-mediated transport > DMT superfamily > glutathione transporter (CLT)
Species: Avicennia marina
Database: MapMan bin assignment (PLAZA 5.0)
Identifier: 24.2.1.3
Parent bin: Solute transport > carrier-mediated transport > DMT superfamily

Genes assigned to this bin (4):
MSTRG.18465, MSTRG.21344, MSTRG.22180, MSTRG.24423
